A KEGG organism pathway
Organism: Chlorobium chlorochromatii (Prokaryotes > Bacteria > Chlorobiota > Chlorobium)
Projected from a reference pathway through KEGG orthologs, so not all of it need apply to this organism.

[Genes]
  Cag_0893: DNA polymerase III, alpha subunit [K02337; EC 2.7.7.7]
  Cag_0934: ATPase [K02343; EC 2.7.7.7]
  Cag_1778: DNA polymerase III, delta subunit, putative [K02341; EC 2.7.7.7]
  Cag_0224: DNA polymerase III, delta subunit [K02340; EC 2.7.7.7]
  Cag_0002: DNA polymerase III, beta subunit [K02338; EC 2.7.7.7]
  Cag_1608: DnaB helicase [K02314; EC 5.6.2.3]
  Cag_0548: DNA primase [K02316; EC 2.7.7.101]
  Cag_0223: single-strand binding protein [K03111]
  Cag_0095: Single-strand binding protein [K03111]
  Cag_1744: RNase HI [K03469; EC 3.1.26.4]
  Cag_1993: RNase HII [K03470; EC 3.1.26.4]
  Cag_0179: DNA polymerase A [K02335; EC 2.7.7.7]
  Cag_0275: NAD-dependent DNA ligase [K01972; EC 6.5.1.2]

Name of this pathway: DNA replication - Chlorobium chlorochromatii
KEGG pathway cch03030
Class: Genetic Information Processing > Replication and repair
